Vitamin B6 metabolism in unclassified Evtepia (metagenomic species pangenome msp_1091)
Subsystem of Gut microbiome atlas model msp_1091, a genome-scale metabolic model of unclassified Evtepia (metagenomic species pangenome msp_1091). It holds 5 reactions.
The model file names no subsystems; reactions are grouped by the subsystem or pathway that their identifiers have in BiGG, VMH, KEGG or MetaCyc, so a group may be only a fragment of its pathway.

1. ATP:pyridoxal 5'-phosphotransferase (rxn00124), EC 2.7.1.35
   ATP + Pyridoxal → ADP + Pyridoxal phosphate  (cytosol)

2. ATP:pyridoxal 5'-phosphotransferase (rxn01396), EC 2.7.1.35
   ATP + Pyridoxol → ADP + Pyridoxine phosphate  (cytosol)

3. ATP:pyridoxal 5'-phosphotransferase (rxn01807), EC 2.7.1.35
   ATP + PM → ADP + Pyridoxamine phosphate  (cytosol)

4. O-Phospho-4-hydroxy-L-threonine:2-oxoglutarate aminotransferase (rxn03445), EC 2.6.1.52
   2-Oxoglutarate + 4-(Phosphonooxy)-threonine ⇌ L-Glutamate + 2-Oxo-3-hydroxy-4-phosphobutanoate  (cytosol)

5. O-Phospho-4-hydroxy-L-threonine phospho-lyase (adding water) (rxn03446), EC 4.2.3.1
   H2O + 4-(Phosphonooxy)-threonine → Phosphate + H+ + 4-Hydroxy-L-threonine  (cytosol)